Membrane Metabolism in Corynebacterium falsenii DSM 44353 BL 8171
Subsystem of EMBL GEMs Corynebacterium falsenii DSM 44353 BL 8171, a genome-scale metabolic model of Corynebacterium falsenii DSM 44353 BL 8171. It holds 9 reactions and 1 gene.
The model file names no subsystems; reactions are grouped by the subsystem or pathway that their identifiers have in BiGG, VMH, KEGG or MetaCyc, so a group may be only a fragment of its pathway.

1. FASm220
   3 H+ + (S)-Methylmalonyl-CoA + 2 NADPH + Arachidic acid => CO2 + CoA + H2O + 2 NADP+ + Methyl behenic acid  (cytosol)
   Genes: LA343_RS04805 [WP_025402220_1]

2. FASm240
   3 H+ + (S)-Methylmalonyl-CoA + 2 NADPH + Methyl behenic acid => CO2 + CoA + H2O + 2 NADP+ + Dimethyl lignoceric acid  (cytosol)
   Genes: LA343_RS04805 [WP_025402220_1]

3. FASm260
   3 H+ + (S)-Methylmalonyl-CoA + 2 NADPH + Dimethyl lignoceric acid => CO2 + CoA + H2O + 2 NADP+ + Tri-methyl hexacosanoate  (cytosol)
   Genes: LA343_RS04805 [WP_025402220_1]

4. FASm280
   3 H+ + (S)-Methylmalonyl-CoA + 2 NADPH + Tri-methyl hexacosanoate => CO2 + CoA + H2O + 2 NADP+ + Tetra-methyl octacosanoate  (cytosol)
   Genes: LA343_RS04805 [WP_025402220_1]

5. PDIMAS
   2 H+ + 2 Tetra-methyl octacosanoate + Phthiocerol A => 2 H2O + Phthiocerol dimycocerosate A (Mtb)  (cytosol)

6. PREPTHS
   14 H+ + 2 Malonyl-CoA + 2 (S)-Methylmalonyl-CoA + 10 NADPH + Eicosanoyl-ACP (n-C20:0) => 2 CO2 + 4 CoA + 5 H2O + 10 NADP+ + Phthiocerol precursor bound ACP  (cytosol)

7. PREPHACPH
   H2O + Phthiocerol precursor bound ACP => Acyl carrier protein + H+ + Phthiocerol precursor  (cytosol)

8. PHTHDLS
   H+ + Phthiocerol precursor => CO2 + Phthiodolone  (cytosol)

9. PHTHS
   S-Adenosyl-L-methionine + NADPH + Phthiodolone => S-Adenosyl-L-homocysteine + NADP+ + Phthiocerol A  (cytosol)